MapMan bin: RNA biosynthesis > transcriptional regulation > bZIP  transcription factor superfamily > TGA transcription factor activity
Species: Setaria viridis
Database: MapMan bin assignment (PLAZA 5.0)
Identifier: 15.5.4.4
Parent bin: RNA biosynthesis > transcriptional regulation > bZIP  transcription factor superfamily
Child terms with annotated genes: RNA biosynthesis > transcriptional regulation > bZIP  transcription factor superfamily > TGA transcription factor activity > transcription factor (TGA) (16); RNA biosynthesis > transcriptional regulation > bZIP  transcription factor superfamily > TGA transcription factor activity > transcriptional co-activator (BOP) (3)

RNA biosynthesis > transcriptional regulation > bZIP  transcription factor superfamily > TGA transcription factor activity > transcription factor (TGA) (16):
- LOC117837488 (transcription factor TGA2.2)
- LOC117842853 (transcription factor TGA2)
- LOC117843506 (transcription factor TGA2.1)
- LOC117844179 (transcription factor TGAL7)
- LOC117847003 (transcription factor TGAL1)
- LOC117851043 (transcription factor TGAL5)
- LOC117851513 (transcription factor TGAL8)
- LOC117851632 (transcription factor TGAL9)
- LOC117851846 (transcription factor TGAL3)
- LOC117857511 (transcription factor LG2)
- LOC117857558 (transcription factor TGA2.3)
- LOC117858378 (transcription factor HBP-1b(c1))
- LOC117860217 (transcription factor TGAL4)
- LOC117861449 (transcription factor TGA2.3)
- LOC117863788 (transcription factor TGAL6)
- LOC117867098 (transcription factor TGAL4)

RNA biosynthesis > transcriptional regulation > bZIP  transcription factor superfamily > TGA transcription factor activity > transcriptional co-activator (BOP) (3):
- LOC117858663 (BTB/POZ domain and ankyrin repeat-containing protein NPR5)
- LOC117862765 (BTB/POZ domain and ankyrin repeat-containing protein NH5.1)
- LOC117866365 (BTB/POZ domain and ankyrin repeat-containing protein NH5.1)
